UMP biosynthesis via salvage pathway in Maribacter litoralis

Class: Pyrimidine metabolism. Proteins placed by automatic annotation (unreviewed entries).

Sub-pathway: UMP from uridine
Step 1 of 1: uridine/cytidine kinase (EC 2.7.1.48). Genes: udk (MARI151_50364, A0A653V3X7)
  uridine + ATP = UMP + ADP + H(+) [RHEA:16825]
  cytidine + ATP = CMP + ADP + H(+) [RHEA:24674]
